One subsystem of Gut microbiome atlas model msp_0837, a genome-scale metabolic model of unclassified Erysipelotrichaceae (metagenomic species pangenome msp_0837): 5 reactions.
The model file names no subsystems; reactions are grouped by the subsystem or pathway that their identifiers have in BiGG, VMH, KEGG or MetaCyc, so a group may be only a fragment of its pathway.

1. acetaldehyde:NAD+ oxidoreductase (CoA-acetylating), EC 1.2.1.10
   NAD + CoA + Acetaldehyde => NADH + Acetyl-CoA + H+  (cytosol)

2. L-Phenylalanine:2-oxoglutarate aminotransferase, EC 2.6.1.1, 2.6.1.1, 2.6.1.9, 2.6.1.5, 2.6.1.57, 2.6.1.58, 2.6.1.9
   2-Oxoglutarate + L-Phenylalanine <=> L-Glutamate + Phenylpyruvate  (cytosol)

3. S-Adenosyl-L-methionine:caffeoyl-CoA 3-O-methyltransferase, EC 2.1.1.104
   S-Adenosyl-L-methionine + Caffeoyl-CoA => S-Adenosyl-homocysteine + H+ + Feruloyl-CoA  (cytosol)

4. Phenylacetate:CoA ligase, EC 6.2.1.30
   ATP + CoA + PACT => PPi + AMP + Phenylacetyl-CoA  (cytosol)

5. (S)-3-hydroxyacyl-CoA:NAD+ oxidoreductase, EC 1.1.1.35
   NADH + H+ + 3-Oxoadipyl-CoA => NAD + (3S)-3-Hydroxyadipyl-CoA  (cytosol)

Subsystem: Phenylalanine metabolism